A KEGG organism pathway
Organism: Pseudolactococcus paracarnosus (Prokaryotes > Bacteria > Bacilli > Pseudolactococcus)
Projected from a reference pathway through KEGG orthologs, so not all of it need apply to this organism.

Reaction sequence 1
1) L-Glutamate => N-Acetyl-L-glutamate. Acetyl-CoA + L-Glutamate <=> CoA + N-Acetyl-L-glutamate (R00259, EC 2.3.1.1). Catalysed by glutamate N-acetyltransferase / amino-acid N-acetyltransferase: BHS01_04580.
2) N-Acetyl-L-glutamate => N-Acetyl-L-glutamate 5-phosphate. ATP + N-Acetyl-L-glutamate <=> ADP + N-Acetyl-L-glutamate 5-phosphate (R02649, EC 2.7.2.8). Catalysed by acetylglutamate kinase: BHS01_04590.
3) N-Acetyl-L-glutamate 5-phosphate => N-Acetyl-L-glutamate 5-semialdehyde. N-Acetyl-L-glutamate 5-semialdehyde + Orthophosphate + NADP+ <=> N-Acetyl-L-glutamate 5-phosphate + NADPH + H+ (R03443, EC 1.2.1.38). Catalysed by N-acetyl-gamma-glutamyl-phosphate reductase: BHS01_04575.
4) N-Acetyl-L-glutamate 5-semialdehyde => N-Acetylornithine. N-Acetylornithine + 2-Oxoglutarate <=> N-Acetyl-L-glutamate 5-semialdehyde + L-Glutamate (R02283, EC 2.6.1.11). Catalysed by acetylornithine/N-succinyldiaminopimelate aminotransferase: argD (BHS01_04585).
5) N-Acetylornithine <=> L-Ornithine. N-Acetylornithine + L-Glutamate <=> L-Ornithine + N-Acetyl-L-glutamate (R02282, EC 2.3.1.35). Catalysed by glutamate N-acetyltransferase / amino-acid N-acetyltransferase: BHS01_04580.

Reaction sequence 2
1) Carbamoyl phosphate + L-Ornithine => L-Citrulline. Carbamoyl phosphate + L-Ornithine <=> Orthophosphate + L-Citrulline (R01398, EC 2.1.3.3). Catalysed by ornithine carbamoyltransferase: BHS01_03040.
2) L-Citrulline + L-Aspartate => N-(L-Arginino)succinate. ATP + L-Citrulline + L-Aspartate <=> AMP + Diphosphate + N-(L-Arginino)succinate (R01954, EC 6.3.4.5). Catalysed by argininosuccinate synthase: BHS01_01480.
3) N-(L-Arginino)succinate => L-Arginine + Fumarate. N-(L-Arginino)succinate <=> Fumarate + L-Arginine (R01086, EC 4.3.2.1). Catalysed by argininosuccinate lyase: BHS01_01485.

Reaction sequence 3 (genes listed for only part of it)
1) Ammonia => L-Glutamine. ATP + L-Glutamate + Ammonia <=> ADP + Orthophosphate + L-Glutamine (R00253, EC 6.3.1.2). Catalysed by glutamine synthetase: BHS01_01715, BHS01_01720.
2) L-Glutamine => Carbamoyl phosphate. 2 ATP + L-Glutamine + HCO3- + H2O <=> 2 ADP + Orthophosphate + L-Glutamate + Carbamoyl phosphate (R00575, EC 6.3.5.5). Catalysed by carbamoyl-phosphate synthase large subunit: BHS01_06315; carbamoyl-phosphate synthase small subunit: BHS01_06320.
3) Carbamoyl phosphate => L-Citrulline. Reaction R01398 (BHS01_03040), as in step 1 of reaction sequence 2.
4) L-Citrulline => N-(L-Arginino)succinate. Reaction R01954 (BHS01_01480), as in step 2 of reaction sequence 2.
5) N-(L-Arginino)succinate => L-Arginine. Reaction R01086 (BHS01_01485), as in step 3 of reaction sequence 2.
6) L-Arginine => CO2 + Ammonia. Reaction R13308. No gene is listed for this step.

Further reactions
- Ammonia <=> Carbamoyl phosphate. ATP + Ammonia + HCO3- <=> ADP + Carbamoyl phosphate + H2O (R00150, EC 2.7.2.2). Catalysed by carbamate kinase: BHS01_10000.
- L-Glutamate <=> Ammonia. L-Glutamate + NADP+ + H2O <=> 2-Oxoglutarate + Ammonia + NADPH + H+ (R00248, EC 1.4.1.4). Catalysed by glutamate dehydrogenase (NADP+): BHS01_03720.
- L-Glutamine => Ammonia. L-Glutamine + H2O <=> L-Glutamate + Ammonia (R00256, EC 6.3.5.5). Catalysed by carbamoyl-phosphate synthase large subunit: BHS01_06315; carbamoyl-phosphate synthase small subunit: BHS01_06320.
- 2-Oxoglutarate => L-Glutamate. L-Alanine + 2-Oxoglutarate <=> Pyruvate + L-Glutamate (R00258, EC 2.6.1.2). Catalysed by alanine-synthesizing transaminase: BHS01_01530.

This pathway is Arginine biosynthesis - Pseudolactococcus paracarnosus.
KEGG pathway lpaa00220
Class: Metabolism > Amino acid metabolism

Modules complete in this genome
- Ornithine biosynthesis, glutamate => ornithine (M00028)
- Arginine biosynthesis, ornithine => arginine (M00844)
